A KEGG organism pathway
Organism: Corynebacterium bovis (Prokaryotes > Bacteria > Actinomycetota > Corynebacterium)
Derived from the reference map by orthology, which does not show that the pathway is active here.
Only part of this genome's gene assignments is listed here.

[Reaction sequence 1 (genes listed for only part of it)]
1) L-Aspartate => Iminoaspartate. Reaction R00481 or R07410 or R07407.
2) Iminoaspartate => Quinolinate. Quinolinate + 2 H2O + Orthophosphate <=> Iminoaspartate + Glycerone phosphate (R04292, EC 2.5.1.72). Catalysed by quinolinate synthase: nadA (CBOVI_06480).
3) Quinolinate => Nicotinate D-ribonucleotide. Nicotinate D-ribonucleotide + Diphosphate + CO2 <=> Quinolinate + 5-Phospho-alpha-D-ribose 1-diphosphate (R03348, EC 2.4.2.19). Catalysed by nicotinate-nucleotide pyrophosphorylase (carboxylating): nadC (CBOVI_06475).
4) Nicotinate D-ribonucleotide <=> Deamino-NAD+. ATP + Nicotinate D-ribonucleotide <=> Diphosphate + Deamino-NAD+ (R03005, EC 2.7.7.18). Catalysed by nicotinate-nucleotide adenylyltransferase: nadD (CBOVI_07560).
5) Deamino-NAD+ => NAD+. ATP + Deamino-NAD+ + Ammonia <=> AMP + Diphosphate + NAD+ (R00189, EC 6.3.1.5). Catalysed by NAD+ synthase: nadE (CBOVI_07945).

[Further reactions]
  Succinate semialdehyde => Succinate. Succinate semialdehyde + NAD+ + H2O <=> Succinate + NADH + H+ (R00713, EC 1.2.1.16). Catalysed by succinate-semialdehyde dehydrogenase / glutarate-semialdehyde dehydrogenase: gabD1 (CBOVI_03405), gabD2 (CBOVI_03455), gabD3 (CBOVI_07350), gabD4 (CBOVI_08065), gabD5 (CBOVI_08940).
  Succinate semialdehyde => Succinate. Succinate semialdehyde + NADP+ + H2O <=> Succinate + NADPH + H+ (R00714, EC 1.2.1.16, 1.2.1.79). Catalysed by succinate-semialdehyde dehydrogenase / glutarate-semialdehyde dehydrogenase: gabD1, gabD2, gabD3, gabD4, gabD5.
  Nicotinate D-ribonucleotide <=> Nicotinate. Nicotinate D-ribonucleotide + Diphosphate + ADP + Orthophosphate <=> Nicotinate + 5-Phospho-alpha-D-ribose 1-diphosphate + ATP + H2O + H+ (R01724, EC 6.3.4.21). Catalysed by nicotinate phosphoribosyltransferase: pncB1 (CBOVI_07880).
  Nicotinate D-ribonucleotide => Nicotinate D-ribonucleoside. Nicotinate D-ribonucleotide + H2O <=> Nicotinate D-ribonucleoside + Orthophosphate (R03346, EC 3.1.3.5). Catalysed by 5'-nucleotidase: nagD (CBOVI_07055).
  Nicotinate D-ribonucleoside <=> Nicotinate. Nicotinate D-ribonucleoside + Orthophosphate <=> Nicotinate + alpha-D-Ribose 1-phosphate + H+ (R02295, EC 2.4.2.1). Catalysed by purine-nucleoside phosphorylase: punA (CBOVI_02555).
  Nicotinamide => Nicotinate. Nicotinamide + H2O <=> Nicotinate + Ammonia (R01268, EC 3.5.1.19). Catalysed by nicotinamidase/pyrazinamidase: CBOVI_03505.
  Nicotinamide D-ribonucleotide <=> NAD+. ATP + Nicotinamide D-ribonucleotide <=> Diphosphate + NAD+ (R00137, EC 2.7.7.18). Catalysed by nicotinate-nucleotide adenylyltransferase: nadD.
  NAD+ => NADP+. ATP + NAD+ <=> ADP + NADP+ (R00104, EC 2.7.1.23). Catalysed by NAD+ kinase: ppnK (CBOVI_06125).
  Nicotinamide D-ribonucleotide => Nicotinate D-ribonucleotide. Nicotinamide D-ribonucleotide + H2O <=> Nicotinate D-ribonucleotide + Ammonia (R02322, EC 3.5.1.42). Catalysed by nicotinamide-nucleotide amidase: cinA (CBOVI_04735).
  Nicotinamide D-ribonucleotide => Nicotinamide-beta-riboside. Nicotinamide D-ribonucleotide + H2O <=> Nicotinamide-beta-riboside + Orthophosphate (R02323, EC 3.1.3.5). Catalysed by 5'-nucleotidase: nagD.
  Nicotinamide-beta-riboside <=> Nicotinamide. Nicotinamide-beta-riboside + Orthophosphate <=> Nicotinamide + alpha-D-Ribose 1-phosphate (R02294, EC 2.4.2.1). Catalysed by purine-nucleoside phosphorylase: punA.

Name of this pathway: Nicotinate and nicotinamide metabolism - Corynebacterium bovis
KEGG pathway cbov00760
Class: Metabolism > Metabolism of cofactors and vitamins
